One subsystem of EMBL GEMs Fontimonas thermophila DSM 23609, a genome-scale metabolic model of Fontimonas thermophila DSM 23609: 147 reactions and 21 genes.
The model file names no subsystems; reactions are grouped by the subsystem or pathway that their identifiers have in BiGG, VMH, KEGG or MetaCyc, so a group may be only a fragment of its pathway.

reaction | equation | compartment | EC | gene rule | PMID
Acyl-(acyl carrier protein):phosphate acyltransferase (C12:0) | Dodecanoyl-ACP (n-C12:0ACP) + H+ + Phosphate -> Acyl carrier protein + Dodecanoly-phosphate (n-C12:0) | cytosol | - | WP_091532347.1 or (WP_091531322.1 and WP_091532347.1) | -
Acyl-phosphate:glycerol-3-phosphate acyltransferase (C12:0) | Dodecanoly-phosphate (n-C12:0) + Glycerol 3-phosphate -> 1-dodecanoyl-sn-glycerol 3-phosphate + H+ + Phosphate | cytosol | - | WP_091535382.1 | -
1-tetradecanoyl-sn-glycerol 3-phosphate O-acyltransferase (n-C12:0) | 1-dodecanoyl-sn-glycerol 3-phosphate + Dodecanoyl-ACP (n-C12:0ACP) -> Acyl carrier protein + 1,2-didodecanoyl-sn-glycerol 3-phosphate | cytosol | 2.3.1.51 | WP_091533141.1 or WP_091535691.1 | -
CDP-diacylglycerol synthetase (n-C12:0) | CTP + H+ + 1,2-didodecanoyl-sn-glycerol 3-phosphate -> CDP-1,2-didodecanoylglycerol + Diphosphate | cytosol | 2.7.7.41 | WP_091530808.1 | -
Phosphatidylglycerol synthase (n-C12:0) | CDP-1,2-didodecanoylglycerol + Glycerol 3-phosphate -> CMP + H+ + Phosphatidylglycerophosphate (didodecanoyl, n-C12:0) | cytosol | 2.7.8.5 | WP_091532820.1 | -
Phosphatidylglycerol phosphate phosphatase (n-C14:0) | H2O + Phosphatidylglycerophosphate (didodecanoyl, n-C12:0) -> Phosphatidylglycerol (didodecanoyl, n-C12:0) + Phosphate | cytosol | 3.1.3.27 | WP_091532896.1 | -
Phosphatidylserine syntase (n-C12:0) | CDP-1,2-didodecanoylglycerol + L-Serine -> CMP + H+ + Phosphatidylserine (didodecanoyl, n-C12:0) | cytosol | 2.7.8.8 | WP_091532738.1 | -
Phosphatidylserine decarboxylase (n-C12:0) | H+ + Phosphatidylserine (didodecanoyl, n-C12:0) -> CO2 + Phosphatidylethanolamine (didodecanoyl, n-C12:0) | cytosol | 4.1.1.65 | WP_091531022.1 | -
Acylphosphatase (C12:0) | Dodecanoly-phosphate (n-C12:0) + H2O -> Dodecanoate (n-C12:0) + 2 H+ + Phosphate | cytosol | - | WP_091534545.1 | -
Acyl-(acyl carrier protein):phosphate acyltransferase (C14:0) | H+ + Myristoyl-ACP (n-C14:0ACP) + Phosphate -> Acyl carrier protein + Tetradecanoyl-phosphate (n-C14:0) | cytosol | - | WP_091532347.1 or (WP_091531322.1 and WP_091532347.1) | -
Acyl-phosphate:glycerol-3-phosphate acyltransferase (C14:0) | Glycerol 3-phosphate + Tetradecanoyl-phosphate (n-C14:0) -> 1-tetradecanoyl-sn-glycerol 3-phosphate + H+ + Phosphate | cytosol | - | WP_091535382.1 | -
1-tetradecanoyl-sn-glycerol 3-phosphate O-acyltransferase (n-C14:0) | 1-tetradecanoyl-sn-glycerol 3-phosphate + Myristoyl-ACP (n-C14:0ACP) -> Acyl carrier protein + 1,2-ditetradecanoyl-sn-glycerol 3-phosphate | cytosol | 2.3.1.51 | WP_091533141.1 or WP_091535691.1 | -
CDP-diacylglycerol synthetase (n-C14:0) | CTP + H+ + 1,2-ditetradecanoyl-sn-glycerol 3-phosphate -> CDP-1,2-ditetradecanoylglycerol + Diphosphate | cytosol | 2.7.7.41 | WP_091530808.1 | -
Phosphatidylglycerol synthase (n-C14:0) | CDP-1,2-ditetradecanoylglycerol + Glycerol 3-phosphate -> CMP + H+ + Phosphatidylglycerophosphate (ditetradecanoyl, n-C14:0) | cytosol | - | - | -
Phosphatidylglycerol phosphate phosphatase (n-C14:0) | H2O + Phosphatidylglycerophosphate (ditetradecanoyl, n-C14:0) -> Phosphatidylglycerol (ditetradecanoyl, n-C14:0) + Phosphate | cytosol | - | WP_091532896.1 | -
Phosphatidylserine syntase (n-C14:0) | CDP-1,2-ditetradecanoylglycerol + L-Serine -> CMP + H+ + Phosphatidylserine (ditetradecanoyl, n-C14:0) | cytosol | - | WP_091532738.1 | -
Phosphatidylserine decarboxylase (n-C14:0) | H+ + Phosphatidylserine (ditetradecanoyl, n-C14:0) -> CO2 + Phosphatidylethanolamine (ditetradecanoyl, n-C14:0) | cytosol | - | - | -
Acylphosphatase (C14:0) | H2O + Tetradecanoyl-phosphate (n-C14:0) -> 2 H+ + Phosphate + Tetradecanoate (n-C14:0) | cytosol | - | WP_091534545.1 | -
Acyl-(acyl carrier protein):phosphate acyltransferase (C14:1) | H+ + Phosphate + Cis-tetradec-7-enoyl-[acyl-carrier protein] (n-C14:1) -> Acyl carrier protein + Tetradecanoyl-phosphate (n-C14:1) | cytosol | - | WP_091532347.1 or (WP_091531322.1 and WP_091532347.1) | -
Acyl-phosphate:glycerol-3-phosphate acyltransferase (C14:1) | Glycerol 3-phosphate + Tetradecanoyl-phosphate (n-C14:1) -> 1-tetradec-7-enoyl-sn-glycerol 3-phosphate + H+ + Phosphate | cytosol | - | WP_091535382.1 | -
1-tetradec-7-enoyl-sn-glycerol 3-phosphate O-acyltransferase (n-C14:1) | 1-tetradec-7-enoyl-sn-glycerol 3-phosphate + Cis-tetradec-7-enoyl-[acyl-carrier protein] (n-C14:1) -> Acyl carrier protein + 1,2-ditetradec-7-enoyl-sn-glycerol 3-phosphate | cytosol | 2.3.1.51 | WP_091533141.1 | -
CDP-diacylglycerol synthetase (n-C14:1) | CTP + H+ + 1,2-ditetradec-7-enoyl-sn-glycerol 3-phosphate -> CDP-1,2-ditetradec-7-enoylglycerol + Diphosphate | cytosol | 2.7.7.41 | WP_091530808.1 | -
Phosphatidylglycerol synthase (n-C14:1) | CDP-1,2-ditetradec-7-enoylglycerol + Glycerol 3-phosphate -> CMP + H+ + Phosphatidylglycerophosphate (ditetradec-7-enoyl, n-C14:1) | cytosol | - | - | -
Phosphatidylglycerol phosphate phosphatase (n-C14:1) | H2O + Phosphatidylglycerophosphate (ditetradec-7-enoyl, n-C14:1) -> Phosphatidylglycerol (ditetradec-7-enoyl, n-C14:1) + Phosphate | cytosol | - | WP_091532896.1 | -
Phosphatidylserine syntase (n-C14:1) | CDP-1,2-ditetradec-7-enoylglycerol + L-Serine -> CMP + H+ + Phosphatidylserine (ditetradec-7-enoyl, n-C14:1) | cytosol | - | WP_091532738.1 | -
Phosphatidylserine decarboxylase (n-C14:1) | H+ + Phosphatidylserine (ditetradec-7-enoyl, n-C14:1) -> CO2 + Phosphatidylethanolamine (ditetradec-7-enoyl, n-C14:1) | cytosol | - | - | -
Acylphosphatase (C14:1) | H2O + Tetradecanoyl-phosphate (n-C14:1) -> 2 H+ + Phosphate + Tetradecenoate (n-C14:1) | cytosol | - | WP_091534545.1 | -
Acyl-(acyl carrier protein):phosphate acyltransferase (C16:0) | H+ + Palmitoyl-ACP (n-C16:0ACP) + Phosphate -> Acyl carrier protein + Hexadecanoyl-phosphate (n-C16:0) | cytosol | - | WP_091532347.1 or (WP_091531322.1 and WP_091532347.1) | -
Acyl-phosphate:glycerol-3-phosphate acyltransferase (C16:0) | Glycerol 3-phosphate + Hexadecanoyl-phosphate (n-C16:0) -> 1-hexadecanoyl-sn-glycerol 3-phosphate + H+ + Phosphate | cytosol | - | WP_091535382.1 | -
1-hexadecanoyl-sn-glycerol 3-phosphate O-acyltransferase (n-C16:0) | 1-hexadecanoyl-sn-glycerol 3-phosphate + Palmitoyl-ACP (n-C16:0ACP) -> Acyl carrier protein + 1,2-dihexadecanoyl-sn-glycerol 3-phosphate | cytosol | 2.3.1.51 | WP_091533141.1 or WP_091535691.1 | -
CDP-diacylglycerol synthetase (n-C16:0) | CTP + H+ + 1,2-dihexadecanoyl-sn-glycerol 3-phosphate -> CDP-1,2-dihexadecanoylglycerol + Diphosphate | cytosol | 2.7.7.41 | WP_091530808.1 | -
CDPPT160 | CDP-1,2-dihexadecanoylglycerol + Myo-Inositol -> CMP + H+ + Phosphatidyl 1D myo inositol | cytosol | - | - | -
Phosphatidylglycerol synthase (n-C16:0) | CDP-1,2-dihexadecanoylglycerol + Glycerol 3-phosphate -> CMP + H+ + Phosphatidylglycerophosphate (dihexadecanoyl, n-C16:0) | cytosol | 2.7.8.5 | WP_091532820.1 | -
Phosphatidylglycerol phosphate phosphatase (n-C16:0) | H2O + Phosphatidylglycerophosphate (dihexadecanoyl, n-C16:0) -> Phosphatidylglycerol (dihexadecanoyl, n-C16:0) + Phosphate | cytosol | 3.1.3.27 | WP_091532896.1 | -
Phosphatidylserine syntase (n-C16:0) | CDP-1,2-dihexadecanoylglycerol + L-Serine -> CMP + H+ + Phosphatidylserine (dihexadecanoyl, n-C16:0) | cytosol | 2.7.8.8 | WP_091532738.1 | -
Phosphatidylserine decarboxylase (n-C16:0) | H+ + Phosphatidylserine (dihexadecanoyl, n-C16:0) -> CO2 + Phosphatidylethanolamine (dihexadecanoyl, n-C16:0) | cytosol | 4.1.1.65 | WP_091531022.1 | -
Acylphosphatase (C16:0) | H2O + Hexadecanoyl-phosphate (n-C16:0) -> 2 H+ + Hexadecanoate (n-C16:0) + Phosphate | cytosol | - | WP_091534545.1 | -
Acyl-(acyl carrier protein):phosphate acyltransferase (C16:1) | H+ + Cis-hexadec-9-enoyl-[acyl-carrier protein] (n-C16:1) + Phosphate -> Acyl carrier protein + Hexadecanoyl-phosphate (n-C16:1) | cytosol | - | WP_091532347.1 or (WP_091531322.1 and WP_091532347.1) | -
Acyl-phosphate:glycerol-3-phosphate acyltransferase (C16:1) | Glycerol 3-phosphate + Hexadecanoyl-phosphate (n-C16:1) -> 1-hexadec-9-enoyl-sn-glycerol 3-phosphate + H+ + Phosphate | cytosol | - | WP_091535382.1 | -
1-hexadec-7-enoyl-sn-glycerol 3-phosphate O-acyltransferase (n-C16:1) | 1-hexadec-9-enoyl-sn-glycerol 3-phosphate + Cis-hexadec-9-enoyl-[acyl-carrier protein] (n-C16:1) -> Acyl carrier protein + 1,2-dihexadec-9-enoyl-sn-glycerol 3-phosphate | cytosol | 2.3.1.51 | WP_091533141.1 or WP_091535691.1 | -
CDP-diacylglycerol synthetase (n-C16:1) | CTP + H+ + 1,2-dihexadec-9-enoyl-sn-glycerol 3-phosphate -> CDP-1,2-dihexadec-9-enoylglycerol + Diphosphate | cytosol | 2.7.7.41 | WP_091530808.1 | -
Phosphatidylglycerol synthase (n-C16:1) | CDP-1,2-dihexadec-9-enoylglycerol + Glycerol 3-phosphate -> CMP + H+ + Phosphatidylglycerophosphate (dihexadec-9-enoyl, n-C16:1) | cytosol | 2.7.8.5 | WP_091532820.1 | -
Phosphatidylglycerol phosphate phosphatase (n-C16:1) | H2O + Phosphatidylglycerophosphate (dihexadec-9-enoyl, n-C16:1) -> Phosphatidylglycerol (dihexadec-9-enoyl, n-C16:1) + Phosphate | cytosol | 3.1.3.27 | WP_091532896.1 | -
Phosphatidylserine syntase (n-C16:1) | CDP-1,2-dihexadec-9-enoylglycerol + L-Serine -> CMP + H+ + Phosphatidylserine (dihexadec-9-enoyl, n-C16:1) | cytosol | 2.7.8.8 | WP_091532738.1 | -
Phosphatidylserine decarboxylase (n-C16:1) | H+ + Phosphatidylserine (dihexadec-9-enoyl, n-C16:1) -> CO2 + Phosphatidylethanolamine (dihexadec-9enoyl, n-C16:1) | cytosol | 4.1.1.65 | WP_091531022.1 | -
Acylphosphatase (C16:1) | H2O + Hexadecanoyl-phosphate (n-C16:1) -> 2 H+ + Hexadecenoate (n-C16:1) + Phosphate | cytosol | - | WP_091534545.1 | -
Acyl-(acyl carrier protein):phosphate acyltransferase (C18:0) | H+ + Octadecanoyl-ACP (n-C18:0ACP) + Phosphate -> Acyl carrier protein + Octadecanoyl-phosphate (n-C18:0) | cytosol | - | WP_091532347.1 or (WP_091531322.1 and WP_091532347.1) | -
Acyl-phosphate:glycerol-3-phosphate acyltransferase (C18:0) | Glycerol 3-phosphate + Octadecanoyl-phosphate (n-C18:0) -> 1-octadecanoyl-sn-glycerol 3-phosphate + H+ + Phosphate | cytosol | - | WP_091535382.1 | -
1-octadecanoyl-sn-glycerol 3-phosphate O-acyltransferase (n-C18:0) | 1-octadecanoyl-sn-glycerol 3-phosphate + Octadecanoyl-ACP (n-C18:0ACP) -> Acyl carrier protein + 1,2-dioctadecanoyl-sn-glycerol 3-phosphate | cytosol | 2.3.1.51 | WP_091533141.1 or WP_091535691.1 | -
CDP-diacylglycerol synthetase (n-C18:0) | CTP + H+ + 1,2-dioctadecanoyl-sn-glycerol 3-phosphate -> CDP-1,2-dioctadecanoylglycerol + Diphosphate | cytosol | 2.7.7.41 | WP_091530808.1 | -
Phosphatidylglycerol synthase (n-C18:0) | CDP-1,2-dioctadecanoylglycerol + Glycerol 3-phosphate -> CMP + H+ + Phosphatidylglycerophosphate (dioctadecanoyl, n-C18:0) | cytosol | 2.7.8.5 | WP_091532820.1 | -
Phosphatidylglycerol phosphate phosphatase (n-C18:0) | H2O + Phosphatidylglycerophosphate (dioctadecanoyl, n-C18:0) -> Phosphatidylglycerol (dioctadecanoyl, n-C18:0) + Phosphate | cytosol | 3.1.3.27 | WP_091532896.1 | -
Phosphatidylserine syntase (n-C18:0) | CDP-1,2-dioctadecanoylglycerol + L-Serine -> CMP + H+ + Phosphatidylserine (dioctadecanoyl, n-C18:0) | cytosol | 2.7.8.8 | WP_091532738.1 | -
Phosphatidylserine decarboxylase (n-C18:0) | H+ + Phosphatidylserine (dioctadecanoyl, n-C18:0) -> CO2 + Phosphatidylethanolamine (dioctadecanoyl, n-C18:0) | cytosol | 4.1.1.65 | WP_091531022.1 | -
Acylphosphatase (C18:0) | H2O + Octadecanoyl-phosphate (n-C18:0) -> 2 H+ + Octadecanoate (n-C18:0) + Phosphate | cytosol | - | WP_091534545.1 | -
Acyl-(acyl carrier protein):phosphate acyltransferase (C18:1) | H+ + Cis-octadec-11-enoyl-[acyl-carrier protein] (n-C18:1) + Phosphate -> Acyl carrier protein + Octadecanoyl-phosphate (n-C18:1) | cytosol | - | WP_091532347.1 or (WP_091531322.1 and WP_091532347.1) | -
Acyl-phosphate:glycerol-3-phosphate acyltransferase (C18:1) | Glycerol 3-phosphate + Octadecanoyl-phosphate (n-C18:1) -> 1-octadec-11-enoyl-sn-glycerol 3-phosphate + H+ + Phosphate | cytosol | - | WP_091535382.1 | -
1-octadec-7-enoyl-sn-glycerol 3-phosphate O-acyltransferase (n-C18:1) | 1-octadec-11-enoyl-sn-glycerol 3-phosphate + Cis-octadec-11-enoyl-[acyl-carrier protein] (n-C18:1) -> Acyl carrier protein + 1,2-dioctadec-11-enoyl-sn-glycerol 3-phosphate | cytosol | 2.3.1.51 | WP_091533141.1 or WP_091535691.1 | -
CDP-diacylglycerol synthetase (n-C18:1) | CTP + H+ + 1,2-dioctadec-11-enoyl-sn-glycerol 3-phosphate -> CDP-1,2-dioctadec-11-enoylglycerol + Diphosphate | cytosol | 2.7.7.41 | WP_091530808.1 | -
Phosphatidylglycerol synthase (n-C18:1) | CDP-1,2-dioctadec-11-enoylglycerol + Glycerol 3-phosphate -> CMP + H+ + Phosphatidylglycerophosphate (dioctadec-11-enoyl, n-C18:1) | cytosol | 2.7.8.5 | WP_091532820.1 | -
Phosphatidylglycerol phosphate phosphatase (n-C18:1) | H2O + Phosphatidylglycerophosphate (dioctadec-11-enoyl, n-C18:1) -> Phosphatidylglycerol (dioctadec-11-enoyl, n-C18:1) + Phosphate | cytosol | 3.1.3.27 | WP_091532896.1 | -
Phosphatidylserine syntase (n-C18:1) | CDP-1,2-dioctadec-11-enoylglycerol + L-Serine -> CMP + H+ + Phosphatidylserine (dioctadec-11-enoyl, n-C18:1) | cytosol | 2.7.8.8 | WP_091532738.1 | -
Phosphatidylserine decarboxylase (n-C18:1) | H+ + Phosphatidylserine (dioctadec-11-enoyl, n-C18:1) -> CO2 + Phosphatidylethanolamine (dioctadec-11-enoyl, n-C18:1) | cytosol | 4.1.1.65 | WP_091531022.1 | -
Acylphosphatase (C18:1) | H2O + Octadecanoyl-phosphate (n-C18:1) -> 2 H+ + Octadecenoate (n-C18:1) + Phosphate | cytosol | - | WP_091534545.1 | -
Diacylglycerol kinase (n-C16:0) | 1,2-Diacyl-sn-glycerol (dihexadecanoyl, n-C16:0) + ATP -> ADP + H+ + 1,2-dihexadecanoyl-sn-glycerol 3-phosphate | cytosol | 2.7.1.107 | - | -
Glycerophosphodiester phosphodiesterase (Glycerophosphocholine) | Sn-Glycero-3-phosphocholine + H2O -> Choline + Glycerol 3-phosphate + H+ | periplasm | 3.1.4.46 | - | -
Glycerophosphodiester phosphodiesterase (Glycerophosphoserine) | Glycerophosphoserine + H2O -> Glycerol 3-phosphate + H+ + L-Serine | cytosol | 3.1.4.46 | WP_091534437.1 | -
Glycerol-3-phosphate acyltransferase (C12:0) | Dodecanoyl-ACP (n-C12:0ACP) + Glycerol 3-phosphate -> 1-dodecanoyl-sn-glycerol 3-phosphate + Acyl carrier protein | cytosol | 2.3.1.15 | WP_091534356.1 or (WP_091531322.1 and WP_091534356.1) | -
Glycerol-3-phosphate acyltransferase (C14:0) | Glycerol 3-phosphate + Myristoyl-ACP (n-C14:0ACP) -> 1-tetradecanoyl-sn-glycerol 3-phosphate + Acyl carrier protein | cytosol | 2.3.1.15 | WP_091534356.1 or (WP_091531322.1 and WP_091534356.1) | -
Glycerol-3-phosphate acyltransferase (C14:1) | Glycerol 3-phosphate + Cis-tetradec-7-enoyl-[acyl-carrier protein] (n-C14:1) -> 1-tetradec-7-enoyl-sn-glycerol 3-phosphate + Acyl carrier protein | cytosol | 2.3.1.15 | WP_091534356.1 or (WP_091531322.1 and WP_091534356.1) | -
Glycerol-3-phosphate acyltransferase (C16:0) | Glycerol 3-phosphate + Palmitoyl-ACP (n-C16:0ACP) -> 1-hexadecanoyl-sn-glycerol 3-phosphate + Acyl carrier protein | cytosol | 2.3.1.15 | WP_091534356.1 or (WP_091531322.1 and WP_091534356.1) | -
Glycerol-3-phosphate acyltransferase (C16:1) | Glycerol 3-phosphate + Cis-hexadec-9-enoyl-[acyl-carrier protein] (n-C16:1) -> 1-hexadec-9-enoyl-sn-glycerol 3-phosphate + Acyl carrier protein | cytosol | 2.3.1.15 | WP_091534356.1 or (WP_091531322.1 and WP_091534356.1) | -
Glycerol-3-phosphate acyltransferase (C18:0) | Glycerol 3-phosphate + Octadecanoyl-ACP (n-C18:0ACP) -> 1-octadecanoyl-sn-glycerol 3-phosphate + Acyl carrier protein | cytosol | 2.3.1.15 | WP_091534356.1 or (WP_091531322.1 and WP_091534356.1) | -
Glycerol-3-phosphate acyltransferase (C18:1) | Glycerol 3-phosphate + Cis-octadec-11-enoyl-[acyl-carrier protein] (n-C18:1) -> 1-octadec-11-enoyl-sn-glycerol 3-phosphate + Acyl carrier protein | cytosol | 2.3.1.15 | WP_091534356.1 or (WP_091531322.1 and WP_091534356.1) | -
Glycerol-3-phosphate dehydrogenase (NAD) | Glycerol 3-phosphate + Nicotinamide adenine dinucleotide <-> Dihydroxyacetone phosphate + H+ + Nicotinamide adenine dinucleotide - reduced | cytosol | 1.1.1.94 | WP_091534733.1 | -
Glycerol-3-phosphate dehydrogenase (NADP) | Dihydroxyacetone phosphate + H+ + Nicotinamide adenine dinucleotide phosphate - reduced -> Glycerol 3-phosphate + Nicotinamide adenine dinucleotide phosphate | cytosol | 1.1.1.94 | WP_091533528.1 | -
Glycerol 3 phosphate dehydrogenase  menaquinone 7 | Glycerol 3-phosphate + Menaquinone 7 -> Dihydroxyacetone phosphate + Menaquinol 7 | cytosol | - | WP_091531687.1 | -
Glycerophosphodiester phosphodiesterase (Glycerophosphoglycerol) | Glycerophosphoglycerol + H2O -> Glycerol + Glycerol 3-phosphate + H+ | cytosol | 3.1.4.46 | WP_091534437.1 | -
Glycerophosphodiester phosphodiesterase (Glycerophosphoinositol) | Sn-Glycero-3-phospho-1-inositol + H2O -> Glycerol 3-phosphate + H+ + Myo-Inositol | periplasm | 3.1.4.44 | - | -
Lysophospholipase L2 (2-acylglycerophosphoethanolamine, n-C16:0) | 2-Acyl-sn-glycero-3-phosphoethanolamine (n-C16:0) + H2O -> Sn-Glycero-3-phosphoethanolamine + H+ + Hexadecanoate (n-C16:0) | cytosol | 3.1.1.5 | WP_091530306.1 | -
Glycerophosphodiester phosphodiesterase (Glycerophosphoethanolamine) | Sn-Glycero-3-phosphoethanolamine + H2O -> Ethanolamine + Glycerol 3-phosphate + H+ | cytosol | 3.1.4.46 | WP_091534437.1 or WP_091535127.1 | -
Lysophospholipase L2 (2-acylglycerophosphoethanolamine, n-C18:0) | 2-Acyl-sn-glycero-3-phosphoethanolamine (n-C18:0) + H2O -> Sn-Glycero-3-phosphoethanolamine + H+ + Octadecanoate (n-C18:0) | cytosol | 3.1.1.5 | WP_091530306.1 | -
Phosphatidylglycerol phosphate phosphatase (periplasm, n-C14:0) | H2O + Phosphatidylglycerophosphate (didodecanoyl, n-C12:0) -> Phosphatidylglycerol (didodecanoyl, n-C12:0) + Phosphate | periplasm | 3.1.3.27 | WP_091532896.1 | -
Cardiolipin synthase (periplasmic, n-C12:0) | 2 Phosphatidylglycerol (didodecanoyl, n-C12:0) <-> Cardiolipin (tetradodecanoyl, n-C12:0) + Glycerol | periplasm | - | WP_091534752.1 | -
Cardiolipin hydrolase (periplasm, n-C12:0) | Cardiolipin (tetradodecanoyl, n-C12:0) + H2O -> H+ + 1,2-didodecanoyl-sn-glycerol 3-phosphate + Phosphatidylglycerol (didodecanoyl, n-C12:0) | periplasm | - | - | -
Phospholipase A2 (phosphatidate, n-C12:0) (periplasm) | H2O + 1,2-didodecanoyl-sn-glycerol 3-phosphate -> 1-dodecanoyl-sn-glycerol 3-phosphate + Dodecanoate (n-C12:0) + H+ | periplasm | 3.1.1.4 | WP_091534878.1 | -
Lysophospholipase L1 (2-acylglycerophosphotidate, n-C12:0) (periplasm) | 1-dodecanoyl-sn-glycerol 3-phosphate + H2O -> Dodecanoate (n-C12:0) + Glycerol 3-phosphate + H+ | periplasm | 3.1.1.5 | WP_091533759.1 | -
Phospholipase A2 (phosphatidylglycerol, n-C12:0) (periplasm) | H2O + Phosphatidylglycerol (didodecanoyl, n-C12:0) -> 1-Acyl-sn-glycero-3-phosphoglycerol (n-C12:0) + Dodecanoate (n-C12:0) + H+ | periplasm | - | WP_091534878.1 | -
Lysophospholipase L1 (2-acylglycerophosphoglycerol, n-C12:0) (periplasm) | 1-Acyl-sn-glycero-3-phosphoglycerol (n-C12:0) + H2O -> Dodecanoate (n-C12:0) + Glycerophosphoglycerol + H+ | periplasm | - | WP_091533759.1 | -
Cardiolipin synthase (periplasmic, n-C14:0) | 2 Phosphatidylglycerol (ditetradecanoyl, n-C14:0) <-> Cardiolipin (tetratetradecanoyl, n-C14:0) + Glycerol | periplasm | - | WP_091534752.1 | -
Cardiolipin hydrolase (periplasm, n-C14:0) | Cardiolipin (tetratetradecanoyl, n-C14:0) + H2O -> H+ + 1,2-ditetradecanoyl-sn-glycerol 3-phosphate + Phosphatidylglycerol (ditetradecanoyl, n-C14:0) | periplasm | - | - | -
Phospholipase A2 (phosphatidate, n-C14:0) (periplasm) | H2O + 1,2-ditetradecanoyl-sn-glycerol 3-phosphate -> 1-tetradecanoyl-sn-glycerol 3-phosphate + H+ + Tetradecanoate (n-C14:0) | periplasm | 3.1.1.4 | WP_091534878.1 | -
Lysophospholipase L1 (2-acylglycerophosphotidate, n-C14:0) (periplasm) | 1-tetradecanoyl-sn-glycerol 3-phosphate + H2O -> Glycerol 3-phosphate + H+ + Tetradecanoate (n-C14:0) | periplasm | 3.1.1.5 | WP_091533759.1 | -
Phospholipase A2 (phosphatidylglycerol, n-C14:0) (periplasm) | H2O + Phosphatidylglycerol (ditetradecanoyl, n-C14:0) -> 1-Acyl-sn-glycero-3-phosphoglycerol (n-C14:0) + H+ + Tetradecanoate (n-C14:0) | periplasm | - | WP_091534878.1 | -
Lysophospholipase L1 (2-acylglycerophosphoglycerol, n-C14:0) (periplasm) | 1-Acyl-sn-glycero-3-phosphoglycerol (n-C14:0) + H2O -> Glycerophosphoglycerol + H+ + Tetradecanoate (n-C14:0) | periplasm | - | WP_091533759.1 | -
Cardiolipin synthase (periplasmic, n-C14:1) | 2 Phosphatidylglycerol (ditetradec-7-enoyl, n-C14:1) <-> Cardiolipin (tetratetradec-7-enoyl, n-C14:1) + Glycerol | periplasm | - | WP_091534752.1 | -
Cardiolipin hydrolase (periplasm, n-C14:1) | Cardiolipin (tetratetradec-7-enoyl, n-C14:1) + H2O -> H+ + 1,2-ditetradec-7-enoyl-sn-glycerol 3-phosphate + Phosphatidylglycerol (ditetradec-7-enoyl, n-C14:1) | periplasm | - | - | -
Phospholipase A2 (phosphatidate, n-C14:1) (periplasm) | H2O + 1,2-ditetradec-7-enoyl-sn-glycerol 3-phosphate -> 1-tetradec-7-enoyl-sn-glycerol 3-phosphate + H+ + Tetradecenoate (n-C14:1) | periplasm | 3.1.1.4 | WP_091534878.1 | -
Lysophospholipase L1 (2-acylglycerophosphotidate, n-C14:1) (periplasm) | 1-tetradec-7-enoyl-sn-glycerol 3-phosphate + H2O -> Glycerol 3-phosphate + H+ + Tetradecenoate (n-C14:1) | periplasm | 3.1.1.5 | WP_091533759.1 | -
Phospholipase A2 (phosphatidylglycerol, n-C14:1) (periplasm) | H2O + Phosphatidylglycerol (ditetradec-7-enoyl, n-C14:1) -> 1-Acyl-sn-glycero-3-phosphoglycerol (n-C14:1) + H+ + Tetradecenoate (n-C14:1) | periplasm | - | WP_091534878.1 | -
Lysophospholipase L1 (2-acylglycerophosphoglycerol, n-C14:1) (periplasm) | 1-Acyl-sn-glycero-3-phosphoglycerol (n-C14:1) + H2O -> Glycerophosphoglycerol + H+ + Tetradecenoate (n-C14:1) | periplasm | - | WP_091533759.1 | -
Cardiolipin synthase (periplasmic, n-C16:0) | 2 Phosphatidylglycerol (dihexadecanoyl, n-C16:0) <-> Cardiolipin (tetrahexadecanoyl, n-C16:0) + Glycerol | periplasm | - | WP_091534752.1 | -
Cardiolipin hydrolase (periplasm, n-C16:0) | Cardiolipin (tetrahexadecanoyl, n-C16:0) + H2O -> H+ + 1,2-dihexadecanoyl-sn-glycerol 3-phosphate + Phosphatidylglycerol (dihexadecanoyl, n-C16:0) | periplasm | - | - | -
Phospholipase A2 (phosphatidate, n-C16:0) (periplasm) | H2O + 1,2-dihexadecanoyl-sn-glycerol 3-phosphate -> 1-hexadecanoyl-sn-glycerol 3-phosphate + H+ + Hexadecanoate (n-C16:0) | periplasm | 3.1.1.4 | WP_091534878.1 | -
Lysophospholipase L1 (2-acylglycerophosphotidate, n-C16:0) (periplasm) | 1-hexadecanoyl-sn-glycerol 3-phosphate + H2O -> Glycerol 3-phosphate + H+ + Hexadecanoate (n-C16:0) | periplasm | 3.1.1.5 | WP_091533759.1 | -
Phospholipase A2 (phosphatidylglycerol, n-C16:0) (periplasm) | H2O + Phosphatidylglycerol (dihexadecanoyl, n-C16:0) -> 1-Acyl-sn-glycero-3-phosphoglycerol (n-C16:0) + H+ + Hexadecanoate (n-C16:0) | periplasm | - | WP_091534878.1 | -
Lysophospholipase L1 (2-acylglycerophosphoglycerol, n-C16:0) (periplasm) | 1-Acyl-sn-glycero-3-phosphoglycerol (n-C16:0) + H2O -> Glycerophosphoglycerol + H+ + Hexadecanoate (n-C16:0) | periplasm | - | WP_091533759.1 | -
Cardiolipin synthase (periplasmic, n-C16:1) | 2 Phosphatidylglycerol (dihexadec-9-enoyl, n-C16:1) <-> Cardiolipin (tetrahexadec-9-enoyl, n-C16:1) + Glycerol | periplasm | - | WP_091534752.1 | -
Cardiolipin hydrolase (periplasm, n-C16:1) | Cardiolipin (tetrahexadec-9-enoyl, n-C16:1) + H2O -> H+ + 1,2-dihexadec-9-enoyl-sn-glycerol 3-phosphate + Phosphatidylglycerol (dihexadec-9-enoyl, n-C16:1) | periplasm | - | - | -
Phospholipase A2 (phosphatidate, n-C16:1) (periplasm) | H2O + 1,2-dihexadec-9-enoyl-sn-glycerol 3-phosphate -> 1-hexadec-9-enoyl-sn-glycerol 3-phosphate + H+ + Hexadecenoate (n-C16:1) | periplasm | - | WP_091534878.1 | -
Lysophospholipase L1 (2-acylglycerophosphotidate, n-C16:1) (periplasm) | 1-hexadec-9-enoyl-sn-glycerol 3-phosphate + H2O -> Glycerol 3-phosphate + H+ + Hexadecenoate (n-C16:1) | periplasm | - | WP_091533759.1 | -
Phospholipase A2 (phosphatidylglycerol, n-C16:1) (periplasm) | H2O + Phosphatidylglycerol (dihexadec-9-enoyl, n-C16:1) -> 1-Acyl-sn-glycero-3-phosphoglycerol (n-C16:1) + H+ + Hexadecenoate (n-C16:1) | periplasm | - | WP_091534878.1 | -
Lysophospholipase L1 (2-acylglycerophosphoglycerol, n-C16:1) (periplasm) | 1-Acyl-sn-glycero-3-phosphoglycerol (n-C16:1) + H2O -> Glycerophosphoglycerol + H+ + Hexadecenoate (n-C16:1) | periplasm | - | WP_091533759.1 | -
Cardiolipin synthase (periplasmic, n-C18:0) | 2 Phosphatidylglycerol (dioctadecanoyl, n-C18:0) <-> Cardiolipin (tetraoctadecanoyl, n-C18:0) + Glycerol | periplasm | - | WP_091534752.1 | -
Cardiolipin hydrolase (periplasm, n-C18:0) | Cardiolipin (tetraoctadecanoyl, n-C18:0) + H2O -> H+ + 1,2-dioctadecanoyl-sn-glycerol 3-phosphate + Phosphatidylglycerol (dioctadecanoyl, n-C18:0) | periplasm | - | - | -
Phospholipase A2 (phosphatidate, n-C18:0) (periplasm) | H2O + 1,2-dioctadecanoyl-sn-glycerol 3-phosphate -> 1-octadecanoyl-sn-glycerol 3-phosphate + H+ + Octadecanoate (n-C18:0) | periplasm | 3.1.1.4 | WP_091534878.1 | -
Lysophospholipase L1 (2-acylglycerophosphotidate, n-C18:0) (periplasm) | 1-octadecanoyl-sn-glycerol 3-phosphate + H2O -> Glycerol 3-phosphate + H+ + Octadecanoate (n-C18:0) | periplasm | 3.1.1.5 | WP_091533759.1 | -
Phospholipase A2 (phosphatidylglycerol, n-C18:0) (periplasm) | H2O + Phosphatidylglycerol (dioctadecanoyl, n-C18:0) -> 1-Acyl-sn-glycero-3-phosphoglycerol (n-C18:0) + H+ + Octadecanoate (n-C18:0) | periplasm | - | WP_091534878.1 | -
Lysophospholipase L1 (2-acylglycerophosphoglycerol, n-C18:0) (periplasm) | 1-Acyl-sn-glycero-3-phosphoglycerol (n-C18:0) + H2O -> Glycerophosphoglycerol + H+ + Octadecanoate (n-C18:0) | periplasm | - | WP_091533759.1 | -
Cardiolipin synthase (periplasmic, n-C18:1) | 2 Phosphatidylglycerol (dioctadec-11-enoyl, n-C18:1) <-> Cardiolipin (tetraoctadec-11-enoyl, n-C18:1) + Glycerol | periplasm | - | WP_091534752.1 | -
Cardiolipin hydrolase (periplasm, n-C18:1) | Cardiolipin (tetraoctadec-11-enoyl, n-C18:1) + H2O -> H+ + 1,2-dioctadec-11-enoyl-sn-glycerol 3-phosphate + Phosphatidylglycerol (dioctadec-11-enoyl, n-C18:1) | periplasm | - | - | -
Phospholipase A2 (phosphatidate, n-C18:1) (periplasm) | H2O + 1,2-dioctadec-11-enoyl-sn-glycerol 3-phosphate -> 1-octadec-11-enoyl-sn-glycerol 3-phosphate + H+ + Octadecenoate (n-C18:1) | periplasm | - | WP_091534878.1 | -
Lysophospholipase L1 (2-acylglycerophosphotidate, n-C18:1) (periplasm) | 1-octadec-11-enoyl-sn-glycerol 3-phosphate + H2O -> Glycerol 3-phosphate + H+ + Octadecenoate (n-C18:1) | periplasm | - | WP_091533759.1 | -
Phospholipase A2 (phosphatidylglycerol, n-C18:1) (periplasm) | H2O + Phosphatidylglycerol (dioctadec-11-enoyl, n-C18:1) -> 1-Acyl-sn-glycero-3-phosphoglycerol (n-C18:1) + H+ + Octadecenoate (n-C18:1) | periplasm | - | WP_091534878.1 | -
Lysophospholipase L1 (2-acylglycerophosphoglycerol, n-C18:1) (periplasm) | 1-Acyl-sn-glycero-3-phosphoglycerol (n-C18:1) + H2O -> Glycerophosphoglycerol + H+ + Octadecenoate (n-C18:1) | periplasm | - | WP_091533759.1 | -
Phosphatidylglycerol phosphate phosphatase (periplasm, n-C14:0) | H2O + Phosphatidylglycerophosphate (ditetradecanoyl, n-C14:0) -> Phosphatidylglycerol (ditetradecanoyl, n-C14:0) + Phosphate | periplasm | - | WP_091532896.1 | -
Phosphatidylglycerol phosphate phosphatase (periplasm, n-C14:1) | H2O + Phosphatidylglycerophosphate (ditetradec-7-enoyl, n-C14:1) -> Phosphatidylglycerol (ditetradec-7-enoyl, n-C14:1) + Phosphate | periplasm | - | WP_091532896.1 | -
Phosphatidylglycerol phosphate phosphatase (periplasm, n-C16:0) | H2O + Phosphatidylglycerophosphate (dihexadecanoyl, n-C16:0) -> Phosphatidylglycerol (dihexadecanoyl, n-C16:0) + Phosphate | periplasm | 3.1.3.27 | WP_091532896.1 | -
Phosphatidylglycerol phosphate phosphatase (periplasm, n-C16:1) | H2O + Phosphatidylglycerophosphate (dihexadec-9-enoyl, n-C16:1) -> Phosphatidylglycerol (dihexadec-9-enoyl, n-C16:1) + Phosphate | periplasm | 3.1.3.27 | WP_091532896.1 | -
Phosphatidylglycerol phosphate phosphatase (periplasm, n-C18:0) | H2O + Phosphatidylglycerophosphate (dioctadecanoyl, n-C18:0) -> Phosphatidylglycerol (dioctadecanoyl, n-C18:0) + Phosphate | periplasm | 3.1.3.27 | WP_091532896.1 | -
Phosphatidylglycerol phosphate phosphatase (periplasm, n-C18:1) | H2O + Phosphatidylglycerophosphate (dioctadec-11-enoyl, n-C18:1) -> Phosphatidylglycerol (dioctadec-11-enoyl, n-C18:1) + Phosphate | periplasm | 3.1.3.27 | WP_091532896.1 | -
Phospholipase A1 (phosphatidylethanolamine, n-C16:0) (periplasm) | H2O + Phosphatidylethanolamine (dihexadecanoyl, n-C16:0) -> 2-Acyl-sn-glycero-3-phosphoethanolamine (n-C16:0) + H+ + Hexadecanoate (n-C16:0) | periplasm | 3.1.1.32 | WP_091534878.1 | -
Phospholipase A1 (phosphatidylethanolamine, n-C18:0) (periplasm) | H2O + Phosphatidylethanolamine (dioctadecanoyl, n-C18:0) -> 2-Acyl-sn-glycero-3-phosphoethanolamine (n-C18:0) + H+ + Octadecanoate (n-C18:0) | periplasm | 3.1.1.32 | WP_091534878.1 | -
Phospholipase A2 (phosphatidylethanolamine, n-C12:0) (periplasm) | H2O + Phosphatidylethanolamine (didodecanoyl, n-C12:0) -> 1-Acyl-sn-glycero-3-phosphoethanolamine (n-C12:0) + Dodecanoate (n-C12:0) + H+ | periplasm | - | WP_091534878.1 | -
Lysophospholipase L1 (2-acylglycerophosphoethanolamine, n-C12:0) (periplasm) | 1-Acyl-sn-glycero-3-phosphoethanolamine (n-C12:0) + H2O -> Dodecanoate (n-C12:0) + Sn-Glycero-3-phosphoethanolamine + H+ | periplasm | - | WP_091533759.1 | -
Phospholipase A2 (phosphatidylethanolamine, n-C14:0) (periplasm) | H2O + Phosphatidylethanolamine (ditetradecanoyl, n-C14:0) -> 1-Acyl-sn-glycero-3-phosphoethanolamine (n-C14:0) + H+ + Tetradecanoate (n-C14:0) | periplasm | - | WP_091534878.1 | -
Lysophospholipase L1 (2-acylglycerophosphoethanolamine, n-C14:0) (periplasm) | 1-Acyl-sn-glycero-3-phosphoethanolamine (n-C14:0) + H2O -> Sn-Glycero-3-phosphoethanolamine + H+ + Tetradecanoate (n-C14:0) | periplasm | - | WP_091533759.1 | -
Phospholipase A2 (phosphatidylethanolamine, n-C14:1) (periplasm) | H2O + Phosphatidylethanolamine (ditetradec-7-enoyl, n-C14:1) -> 1-Acyl-sn-glycero-3-phosphoethanolamine (n-C14:1) + H+ + Tetradecenoate (n-C14:1) | periplasm | - | WP_091534878.1 | -
Lysophospholipase L1 (2-acylglycerophosphoethanolamine, n-C14:1) (periplasm) | 1-Acyl-sn-glycero-3-phosphoethanolamine (n-C14:1) + H2O -> Sn-Glycero-3-phosphoethanolamine + H+ + Tetradecenoate (n-C14:1) | periplasm | - | WP_091533759.1 | -
Phospholipase A2 (phosphatidylethanolamine, n-C16:0) (periplasm) | H2O + Phosphatidylethanolamine (dihexadecanoyl, n-C16:0) -> 1-Acyl-sn-glycero-3-phosphoethanolamine (n-C16:0) + H+ + Hexadecanoate (n-C16:0) | periplasm | - | WP_091534878.1 | -
Lysophospholipase L1 (2-acylglycerophosphoethanolamine, n-C16:0) (periplasm) | 1-Acyl-sn-glycero-3-phosphoethanolamine (n-C16:0) + H2O -> Sn-Glycero-3-phosphoethanolamine + H+ + Hexadecanoate (n-C16:0) | periplasm | - | WP_091533759.1 | -
Phospholipase A2 (phosphatidylethanolamine, n-C16:1) (periplasm) | H2O + Phosphatidylethanolamine (dihexadec-9enoyl, n-C16:1) -> 1-Acyl-sn-glycero-3-phosphoethanolamine (n-C16:1) + H+ + Hexadecenoate (n-C16:1) | periplasm | - | WP_091534878.1 | -
Lysophospholipase L1 (2-acylglycerophosphoethanolamine, n-C16:1) (periplasm) | 1-Acyl-sn-glycero-3-phosphoethanolamine (n-C16:1) + H2O -> Sn-Glycero-3-phosphoethanolamine + H+ + Hexadecenoate (n-C16:1) | periplasm | - | WP_091533759.1 | -
Phospholipase A2 (phosphatidylethanolamine, n-C18:0) (periplasm) | H2O + Phosphatidylethanolamine (dioctadecanoyl, n-C18:0) -> 1-Acyl-sn-glycero-3-phosphoethanolamine (n-C18:0) + H+ + Octadecanoate (n-C18:0) | periplasm | - | WP_091534878.1 | -
Lysophospholipase L1 (2-acylglycerophosphoethanolamine, n-C18:0) (periplasm) | 1-Acyl-sn-glycero-3-phosphoethanolamine (n-C18:0) + H2O -> Sn-Glycero-3-phosphoethanolamine + H+ + Octadecanoate (n-C18:0) | periplasm | - | WP_091533759.1 | -
Phospholipase A2 (phosphatidylethanolamine, n-C18:1) (periplasm) | H2O + Phosphatidylethanolamine (dioctadec-11-enoyl, n-C18:1) -> 1-Acyl-sn-glycero-3-phosphoethanolamine (n-C18:1) + H+ + Octadecenoate (n-C18:1) | periplasm | - | WP_091534878.1 | -
Lysophospholipase L1 (2-acylglycerophosphoethanolamine, n-C18:1) (periplasm) | 1-Acyl-sn-glycero-3-phosphoethanolamine (n-C18:1) + H2O -> Sn-Glycero-3-phosphoethanolamine + H+ + Octadecenoate (n-C18:1) | periplasm | - | WP_091533759.1 | -

Subsystem: Glycerophospholipid metabolism